Vesicle trafficking > endocytic trafficking > ESCRT-mediated sorting > VPS4-VTA1 ESCRT-disassembly complex
Arabidopsis thaliana, MapMan bin assignment (PLAZA 5.0)

Identifier: 22.4.1.4
Parent bin: Vesicle trafficking > endocytic trafficking > ESCRT-mediated sorting
Child terms with annotated genes: Vesicle trafficking > endocytic trafficking > ESCRT-mediated sorting > VPS4-VTA1 ESCRT-disassembly complex > ATPase component VPS4/SKD1 (1); Vesicle trafficking > endocytic trafficking > ESCRT-mediated sorting > VPS4-VTA1 ESCRT-disassembly complex > regulatory component VTA1 (1)

Vesicle trafficking > endocytic trafficking > ESCRT-mediated sorting > VPS4-VTA1 ESCRT-disassembly complex > ATPase component VPS4/SKD1 (1):
- SKD1 (AAA-type ATPase family protein)

Vesicle trafficking > endocytic trafficking > ESCRT-mediated sorting > VPS4-VTA1 ESCRT-disassembly complex > regulatory component VTA1 (1):
- EXT-like (hydroxyproline-rich glycoprotein family protein)
